Lipopolysaccharide biosynthesis in Herminiimonas fonticola

Class: Bacterial outer membrane biogenesis. Proteins placed by automatic annotation (unreviewed entries).

Member: 3-deoxy-8-phosphooctulonate synthase (EC 2.5.1.55). Genes: kdsA (EV677_2651, A0A4R6G580)
  D-arabinose 5-phosphate + phosphoenolpyruvate + H2O = 3-deoxy-alpha-D-manno-2-octulosonate-8-phosphate + phosphate [RHEA:14053]
